Protein lipoylation via endogenous pathway in Rhizorhabdus dicambivorans

Class: Protein modification. Proteins placed by automatic annotation (unreviewed entries).

Sub-pathway: protein N(6)-(lipoyl)lysine from octanoyl-[acyl-carrier-protein]
Step 1 of 2: lipoyl(octanoyl) transferase (EC 2.3.1.181). Genes: lipB (COO09_18035, A0A2A4FRB8)
  octanoyl-[ACP] + L-lysyl-[protein] = N(6)-octanoyl-L-lysyl-[protein] + holo-[ACP] + H(+) [RHEA:17665]
Step 2 of 2: lipoyl synthase (EC 2.8.1.8). Genes: lipA (COO09_09815, A0A2A4FX77)
  [[Fe-S] cluster scaffold protein carrying a second [4Fe-4S](2+) cluster] + N(6)-octanoyl-L-lysyl-[protein] + 2 oxidized [2Fe-2S]-[ferredoxin] + 2 S-adenosyl-L-methionine + 4 H(+) = [[Fe-S] cluster scaffold protein] + N(6)-[(R)-dihydrolipoyl]-L-lysyl-[protein] + 4 Fe(3+) + 2 hydrogen sulfide + 2 5'-deoxyadenosine + 2 L-methionine + 2 reduced [2Fe-2S]-[ferredoxin] [RHEA:16585]
